Organism: Oryza sativa Kitaake
Source: MapMan bin assignment (PLAZA 5.0)

Genes assigned to this bin (10):
OsKitaake01g075600, OsKitaake01g276800, OsKitaake03g142600, OsKitaake04g207700, OsKitaake04g314300, OsKitaake05g128300, OsKitaake05g194200, OsKitaake05g261000, OsKitaake07g283700, OsKitaake12g004300

MapMan bin: Protein modification > phosphorylation > TKL protein kinase superfamily > LRR-VI protein kinase families > protein kinase (LRR-VI-2)
Identifier: 18.4.1.6.2
Parent bin: Protein modification > phosphorylation > TKL protein kinase superfamily > LRR-VI protein kinase families
